# Base excision repair - Bacillus paralicheniformis
KEGG pathway blh03410
Organism: Bacillus paralicheniformis (Prokaryotes > Bacteria > Bacilli > Bacillus)
Genes are placed on KEGG's reference pathway by orthology. The organism may not use every step.
Class: Genetic Information Processing > Replication and repair

[Genes]
- nth (BaLi_c24570): endonuclease 3 [K10773; EC 3.2.2.-, 4.2.99.18]
- ung (BaLi_c40260): uracil-DNA glycosylase Ung [K03648; EC 3.2.2.27]
- yfhQ (BaLi_c09890): A/G-specific adenine glycosylase YfhQ [K03575; EC 3.2.2.31]
- aag (BaLi_c41010): 3-methyladenine DNA glycosylase Aag [K03652; EC 3.2.2.21]
- mutM (BaLi_c31360): formamidopyrimidine-DNA glycosidase MutM [K10563; EC 3.2.2.23, 4.2.99.18]
- yfjP (BaLi_c09350): putative DNA-glycosylase YfjP [K01247; EC 3.2.2.21]
- nfo (BaLi_c27790): endonuclease 4 [K01151; EC 3.1.21.2]
- polA (BaLi_c31370): DNA polymerase I [K02335; EC 2.7.7.7]
- recJ (BaLi_c29870): single-strand DNA-specific exonuclease RecJ [K07462; EC 3.1.-.-]
- ligA (BaLi_c08050): DNA ligase LigA [K01972; EC 6.5.1.2]
